Protein modification > phosphorylation > TKL protein kinase superfamily > MLK protein kinase families > protein kinase (MLK-II)
Aegilops tauschii, MapMan bin assignment (PLAZA 5.0)

Identifier: 18.4.1.31.2
Parent bin: Protein modification > phosphorylation > TKL protein kinase superfamily > MLK protein kinase families

Genes assigned to this bin (1):
- AET7Gv21275400
